Organism: Kaistia 32K, genome GCF_016629525.1 (Alphaproteobacteria); 4 of 4 orthologous groups of one pathway present.

- ProB, Glutamate 5-kinase (COG0263; EC 2.7.2.11): K32_RS21045 (WP_201401385.1, 385 aa)
- ProA, Gamma-glutamyl phosphate reductase (COG0014; EC 1.2.1.41): K32_RS21050 (WP_201401386.1, 430 aa)
- ProC, Pyrroline-5-carboxylate reductase (COG0345; EC 1.5.1.2): K32_RS16175 (WP_201400510.1, 274 aa)
- OCDMu, Ornithine cyclodeaminase (COG2423; EC 4.3.1.12): K32_RS05130 (WP_201402997.1, 346 aa)

Pathway or system: Proline biosynthesis.
